Organism: Aurantiacibacter spongiae. Proteins placed by automatic annotation (unreviewed entries).

Other members. Genes: lspA (EG799_06685, A0A3N5CXE9)

Pathway: lipoprotein biosynthesis (signal peptide cleavage) (protein modification) in Aurantiacibacter spongiae.
